Carbon fixation in photosynthetic organisms in Mycobacterium canettii (strain CIPT 140010059)
Subsystem of Path2Models BMID000000142031, a genome-scale metabolic model of Mycobacterium canettii (strain CIPT 140010059). It holds 19 reactions and 18 genes.
The model assigns no subsystems; reactions are grouped by the KEGG pathway of their KEGG reaction, so a group may be only a fragment of its pathway. Arrows are two-way because the pipeline did not curate directions.

- D-fructofuranose 1,6-bisphosphate(4-) <=> D-glyceraldehyde 3-phosphate + glycerone phosphate in the intracellular. D-fructose-1,6-bisphosphate D-glyceraldehyde-3-phosphate-lyase (glycerone-phosphate-forming) (EC 4.1.2.13), encoded by fbaA.
- H(+) + NADH(2-) + 3-phosphonato-D-glyceroyl phosphate(4-) <=> D-glyceraldehyde 3-phosphate + NAD(+) + phosphate in the intracellular. D-glyceraldehyde-3-phosphate:NAD+ oxidoreductase (phosphorylating) (EC 1.2.1.12, 1.2.1.13, 1.2.1.59), encoded by gap.
- glycerone phosphate <=> D-glyceraldehyde 3-phosphate in the intracellular. D-glyceraldehyde-3-phosphate aldose-ketose-isomerase (EC 5.3.1.1), encoded by tpiA.
- sedoheptulose 7-phosphate(2-) + D-glyceraldehyde 3-phosphate <=> D-xylulose 5-phosphate(2-) + D-ribose 5-phosphate in the intracellular. Sedoheptulose-7-phosphate:D-glyceraldehyde-3-phosphate glycolaldehyde transferase (EC 2.2.1.1), encoded by tkt.
- D-ribulose 5-phosphate(2-) <=> D-ribose 5-phosphate in the intracellular. D-ribose-5-phosphate aldose-ketose-isomerase (EC 5.3.1.20, 5.3.1.6), encoded by MCAN_RS13140.
- D-xylulose 5-phosphate(2-) <=> D-ribulose 5-phosphate(2-) in the intracellular. D-Ribulose-5-phosphate 3-epimerase (EC 5.1.3.1), encoded by rpe or MetaCyc_GJCJ_3190_MONOMER.
- D-xylulose 5-phosphate(2-) + D-erythrose 4-phosphate(2-) <=> D-glyceraldehyde 3-phosphate + beta-D-fructofuranose 6-phosphate(2-) in the intracellular. D-Fructose 6-phosphate:D-glyceraldehyde-3-phosphate glycolaldehyde transferase (EC 2.2.1.1), encoded by tkt.
- H(+) + 3-phosphonato-D-glyceroyl phosphate(4-) + NADPH <=> NADP(+) + D-glyceraldehyde 3-phosphate + phosphate in the intracellular. D-glyceraldehyde-3-phosphate:NADP+ oxidoreductase (phosphorylating) (EC 1.2.1.13, 1.2.1.59), encoded by gap.
- H(+) + oxaloacetate + NADPH <=> NADP(+) + (S)-malate in the intracellular. (S)-malate:NADP+ oxidoreductase (EC 1.1.1.299, 1.1.1.82), encoded by MCAN_RS06595.
- H(+) + NADH(2-) + oxaloacetate <=> NAD(+) + (S)-malate in the intracellular. (S)-malate:NAD+ oxidoreductase (EC 1.1.1.299, 1.1.1.37, 1.1.1.38), encoded by MCAN_RS06595 or MetaCyc_GJCJ_1262_MONOMER.
- NAD(+) + (S)-malate <=> NADH(2-) + CO(2) + pyruvate in the intracellular. (S)-malate:NAD+ oxidoreductase (decarboxylating) (EC 1.1.1.38, 1.1.1.39, 1.1.1.40, 4.1.1.3), encoded by MCAN_RS12390.
- CO(2) + ADP + phosphoenolpyruvate <=> ATP + oxaloacetate in the intracellular. ATP:oxaloacetate carboxy-lyase (transphosphorylating;phosphoenolpyruvate-forming) (EC 4.1.1.49), encoded by MCAN_RS01150.
- H(+) + oxaloacetate + phosphate <=> CO(2) + H2O + phosphoenolpyruvate in the intracellular. phosphate:oxaloacetate carboxy-lyase (adding phosphate;phosphoenolpyruvate-forming) (EC 4.1.1.31), encoded by MCAN_RS01150.
- pyruvate + ATP + phosphate <=> H(+) + diphosphate(3-) + AMP + phosphoenolpyruvate in the intracellular. ATP:pyruvate,phosphate phosphotransferase (EC 2.7.9.1), encoded by MCAN_RS06005.
- oxaloacetate + L-glutamate <=> 2-oxoglutarate + L-aspartate(1-) in the intracellular. L-Aspartate:2-oxoglutarate aminotransferase (EC 2.6.1.1), encoded by MCAN_RS01775.
- pyruvate + L-glutamate <=> 2-oxoglutarate + L-alanine zwitterion in the intracellular. L-Alanine:2-oxoglutarate aminotransferase (EC 2.6.1.2), encoded by MCAN_RS01775 or ald.
- H2O + D-fructofuranose 1,6-bisphosphate(4-) <=> beta-D-fructofuranose 6-phosphate(2-) + phosphate in the intracellular. D-Fructose-1,6-bisphosphate 1-phosphohydrolase (EC 3.1.3.11), encoded by glpX or MCAN_RS10720 or MCAN_RS15955.
- D-erythrose 4-phosphate(2-) + glycerone phosphate <=> sedoheptulose 1,7-bisphosphate(4-) in the intracellular. Sedoheptulose 1,7-bisphosphate D-glyceraldehyde-3-phosphate-lyase (EC 4.1.2.-, 4.1.2.13), encoded by fbaA.
- 3-phosphonato-D-glyceroyl phosphate(4-) + ADP <=> 3-phospho-D-glycerate + ATP in the intracellular. ATP:3-phospho-D-glycerate 1-phosphotransferase (EC 2.7.2.3), encoded by MCAN_RS07640.